# P2RX4
Organism: Pan troglodytes

Ligands in cell-cell communication lists:
BGN: listed by ConnectomeDB2025; inferred from the human pair; PMID 19605353